Pentose phosphate pathway in Rhodopseudomonas faecalis

Class: Carbohydrate degradation. Proteins placed by automatic annotation (unreviewed entries).

Sub-pathway: D-ribose 5-phosphate from D-ribulose 5-phosphate (non-oxidative stage)
Step 1 of 1: ribose-5-phosphate isomerase (EC 5.3.1.6). Genes: rpiA (BJ122_102299, A0A318TKY2)
  aldehydo-D-ribose 5-phosphate = D-ribulose 5-phosphate [RHEA:14657]

Sub-pathway: D-glyceraldehyde 3-phosphate and beta-D-fructose 6-phosphate from D-ribose 5-phosphate and D-xylulose 5-phosphate (non-oxidative stage)
Step 2 of 3: transaldolase (EC 2.2.1.2). Genes: tal (BJ122_11821, A0A318T9R5)
  D-sedoheptulose 7-phosphate + D-glyceraldehyde 3-phosphate = D-erythrose 4-phosphate + beta-D-fructose 6-phosphate [RHEA:17053]

Sub-pathway: D-ribulose 5-phosphate from D-glucose 6-phosphate (oxidative stage)
Step 1 of 3: glucose-6-phosphate dehydrogenase (NADP(+)) (EC 1.1.1.49); glucose-6-phosphate dehydrogenase [NAD(P)(+)] (EC 1.1.1.363). Genes: zwf (BJ122_11823, A0A318TAT4)
  D-glucose 6-phosphate + NADP(+) = 6-phospho-D-glucono-1,5-lactone + NADPH + H(+) [RHEA:15841]
Step 2 of 3: 6-phosphogluconolactonase (EC 3.1.1.31). Genes: pgl (BJ122_11824, A0A318TAJ4)
  6-phospho-D-glucono-1,5-lactone + H2O = 6-phospho-D-gluconate + H(+) [RHEA:12556]

Not placed at a step:
Other members. Genes: BJ122_11822 (A0A318T999)
